# Styrene degradation - Alloalcanivorax dieselolei
KEGG pathway adi00643
Organism: Alloalcanivorax dieselolei (Prokaryotes > Bacteria > other Gammaproteobacteria > Alloalcanivorax)
The steps and any description are KEGG's general ones. This genome's genes are matched to them by orthology.
Class: Metabolism > Xenobiotics biodegradation and metabolism

Reactions:
* Acrylamide => Acrylic acid. Acrylic acid + Ammonia <=> Acrylamide + H2O (R05551, EC 3.5.1.4). Catalysed by amidase: B5T_00050, B5T_00414, amiE (B5T_01053), B5T_02177, B5T_02458, amiE (B5T_02561), B5T_03893, B5T_03983, B5T_04060.
* Phenylacetaldehyde => Phenylacetic acid. Phenylacetaldehyde + NAD+ + H2O <=> Phenylacetic acid + NADH + H+ (R02536, EC 1.2.1.39). Catalysed by phenylacetaldehyde dehydrogenase: pad (B5T_00530), B5T_04380.
* 2-Phenylacetamide => Phenylacetic acid. 2-Phenylacetamide + H2O <=> Phenylacetic acid + Ammonia (R02540, EC 3.5.1.4). Catalysed by amidase: B5T_00050, B5T_00414, amiE, B5T_02177, B5T_02458, B5T_03893, B5T_03983, B5T_04060.
* Phenylacetonitrile => Phenylacetic acid. Phenylacetonitrile + 2 H2O <=> Phenylacetic acid + Ammonia (R07855, EC 3.5.5.1). Catalysed by nitrilase: B5T_01628, B5T_02898.
